83262.18 (emmamglass/ProbioticsAndWomensHealth): C5-Branched dibasic acid metabolism
Organism: Mycobacteroides immunogenum
4 reactions and 7 genes.
The model file names no subsystems; reactions are grouped by the subsystem or pathway that their identifiers have in BiGG, VMH, KEGG or MetaCyc, so a group may be only a fragment of its pathway.
Gene identifiers with a prefix, such as pnr:AT302_11890, appear to be sequence matches in KEGG and can belong to other species.

1. Succinyl-CoA:citramalate CoA-transferase (rxn02258_c), EC 2.8.3.7
   S-Citramalate + Succinyl-CoA ⇌ L-Citramalyl-CoA + Succinate  (cytosol)
   Genes: pnr:AT302_11890 or sald:FVA74_01340 or nbg:DV706_20330 or rca:Rcas_0910

2. Succinyl-CoA:citramalate CoA-transferase (rxn01734_c), EC 2.8.3.20, 2.8.3.7
   Itaconate + Succinyl-CoA ⇌ Itaconyl-CoA + Succinate  (cytosol)
   Genes: pnr:AT302_11890 or sald:FVA74_01340 or nbg:DV706_20330

3. Itaconate--CoA ligase (ADP-forming) (rxn30152_c), EC 6.2.1.5
   ATP + CoA + Itaconate ⇌ ADP + Phosphate + Itaconyl-CoA  (cytosol)
   Genes: mabl:MMASJCM_1080 or miz:BAB75_05635

4. (3S)-Citramalyl-Coa Hydro-Lyase (Itaconyl-Coa-Forming) (rxn01805_c), EC 4.2.1.56
   L-Citramalyl-CoA ⇌ H2O + Itaconyl-CoA  (cytosol)
   Genes: mip:AXH82_14610